Flagellar assembly - Sphingobium xenophagum
KEGG pathway shyd02040
Organism: Sphingobium xenophagum (Prokaryotes > Bacteria > Alphaproteobacteria > Sphingobium)
The steps and any description are KEGG's general ones. This genome's genes are matched to them by orthology.
Class: Cellular Processes > Cell motility

Genes:
  fliE (CJD35_03145): flagellar hook-basal body complex protein FliE [K02408]
  fliE (CJD35_21735): flagellar hook-basal body complex protein FliE [K02408]
  fliF (CJD35_03140): flagellar M-ring protein FliF [K02409]
  fliG (CJD35_03135): flagellar motor switch protein FliG [K02410]
  CJD35_03130: flagellar biosynthesis protein [K02411]
  fliI (CJD35_03125): flagellum-specific ATP synthase FliI [K02412; EC 7.4.2.8]
  CJD35_03115: flagellar hook-length control protein FliK [K02414]
  CJD35_03110: flagellar basal body-associated protein FliL [K02415]
  CJD35_03105: flagellar motor switch protein FliM [K02416]
  fliN (CJD35_03100): flagellar motor switch protein FliN [K02417]
  CJD35_03095: flagellar biogenesis protein FliO [K02418]
  fliP (CJD35_03090): flagellar biosynthetic protein FliP [K02419]
  fliQ (CJD35_03085): flagellar biosynthetic protein FliQ [K02420]
  fliR (CJD35_03080): flagellar biosynthetic protein FliR [K02421]
  flhA (CJD35_03175): flagellar biosynthesis protein FlhA [K02400]
  CJD35_03075: flagellar biosynthesis protein FlhB [K02401]
  CJD35_03195: flagellar protein [K02386]
  flgB (CJD35_03210): flagellar basal body rod protein FlgB [K02387]
  flgC (CJD35_03215): flagellar basal body rod protein FlgC [K02388]
  CJD35_03220: flagellar hook capping protein [K02389]
  CJD35_03225: flagellar biosynthesis protein FlgG [K02390]
  CJD35_03230: flagellar basal body rod protein FlgF [K02391]
  flgG (CJD35_03235): flagellar basal-body rod protein FlgG [K02392]
  CJD35_03245: flagellar basal body P-ring protein FlgI [K02394]
  CJD35_03250: flagellar biosynthesis protein FlgI [K02395]
  flgK (CJD35_03255): flagellar hook-associated protein FlgK [K02396]
  CJD35_03260: flagellin [K02397]
  CJD35_03155: flagellin FliC [K02406]
  CJD35_03060: flagellar hook protein [K02407]
  CJD35_03055: flagellar export chaperone FliS [K02422]
  CJD35_03205: flagellar motor protein [K02556]
  motA (CJD35_03265): flagellar motor stator protein MotA [K02556]
  CJD35_03270: flagellar motor protein MotB [K02557]
  flgM (CJD35_03190): flagellar biosynthesis anti-sigma factor FlgM [K02398]
  CJD35_14885: RNA polymerase sigma factor RpoD [K03086]
  rpoN (CJD35_07355): RNA polymerase sigma-54 factor [K03092]
  CJD35_03150: sigma-54-dependent Fis family transcriptional regulator [K10943]
  CJD35_03170: FliA/WhiG family RNA polymerase sigma factor [K02405]
